3,4-dihydroxybenzoate biosynthesis in Plenodomus tracheiphilus IPT5

Class: Aromatic compound metabolism. Proteins placed by automatic annotation (unreviewed entries).

Sub-pathway: 3,4-dihydroxybenzoate from 3-dehydroquinate
Step 1 of 2: 3-dehydroquinate dehydratase (EC 4.2.1.10). Genes: qutE (T440DRAFT_157043, A0A6A7BJ73)
  3-dehydroquinate = 3-dehydroshikimate + H2O [RHEA:21096]
